RNA biosynthesis > RNA polymerase II-dependent transcription > transcription co-activation > SAGA complex > DUB histone deubiquitinating module > component SGF11
Chara braunii, MapMan bin assignment (PLAZA 5.0)

Identifier: 15.3.4.3.2.1
Parent bin: RNA biosynthesis > RNA polymerase II-dependent transcription > transcription co-activation > SAGA complex > DUB histone deubiquitinating module

Genes assigned to this bin (1):
- CBR_g49952
